RAB18: predicted functional interactions
Reactome functional interaction network. Organism: Homo sapiens.

RAB18 has a predicted functional interaction (classifier score) with RAB1A (0.94), RAB1B (0.92), RAB2B (0.92), RAB39B (0.91), RAC3 (0.92), RHOA (0.92), RHOB (0.92), RHOG (0.92), RHOJ (0.92), RTN4 (0.91).